A KEGG organism pathway
Organism: Microlunatus elymi (Prokaryotes > Bacteria > Actinomycetota > Microlunatus)
Projected from a reference pathway through KEGG orthologs, so not all of it need apply to this organism.
Only part of this genome's gene assignments is listed here.

[Reactions]
* 4-Hydroxy-6-methylpretetramide => 4-Keto-anhydrotetracycline. 4-Hydroxy-6-methylpretetramide + NADPH + Oxygen + H+ <=> 4-Keto-anhydrotetracycline + NADP+ + H2O (R05462, EC 1.14.13.233). Catalysed by 6-methylpretetramide 4-monooxygenase / 4-hydroxy-6-methylpretetramide 12a-monooxygenase: FOE78_19175.
* 6-Methylpretetramide => 4-Keto-anhydrotetracycline. 6-Methylpretetramide + 2 NADPH + 2 H+ + 2 Oxygen <=> 4-Keto-anhydrotetracycline + 2 NADP+ + 2 H2O (R09190, EC 1.14.13.232, 1.14.13.233). Catalysed by 6-methylpretetramide 4-monooxygenase / 4-hydroxy-6-methylpretetramide 12a-monooxygenase: FOE78_19175.

The pathway described above: Biosynthesis of type II polyketide products - Microlunatus elymi
KEGG pathway mik01057
Class: Metabolism > Metabolism of terpenoids and polyketides
